Organism: Cannabis sativa subsp. indica

Inferred computationally, by protein orthology, from the curated rice pathway; names of forms and residue numbers follow that pathway's proteins.

Steps in order:

Reaction 1: 2-dehydro-3-deoxyphosphoheptonate aldolase
D-erythrose-4-phosphate + H2O + PEP → 3-deoxy-D-arabino-heptulosonate-7-phosphate + Pi
Takes place in: plastid stroma
Catalysed by: Homologues of phospho-2-dehydro-3-deoxyheptonate aldolase (LOC_OS03G27230.1), 3-deoxy-7-phosphoheptulonate synthase activity (EC 2.5.1.54)
Where:
  PEP = phosphonatoenolpyruvate
  3-deoxy-D-arabino-heptulosonate-7-phosphate = 7-phospho-2-dehydro-3-deoxy-D-arabino-heptonic acid
  Homologues of phospho-2-dehydro-3-deoxyheptonate aldolase (LOC_OS03G27230.1) = any of PK13571.1, PK20792.1
Leads to: step 2

Reaction 2: 3-dehydroquinate synthase
3-deoxy-D-arabino-heptulosonate-7-phosphate → 3DHQ + Pi
Takes place in: plastid stroma
Catalysed by: PK16083.1, 3-dehydroquinate synthase activity (EC 4.2.3.4)
Where:
  3DHQ = 3-dehydroquinate
Leads to: step 3

Reaction 3: 3-dehydroquinate dehydratase
3DHQ → 3-dehydro-shikimate + H2O
Takes place in: plastid stroma
Catalysed by: PK11399.1, 3-dehydroquinate dehydratase activity (EC 4.2.1.10)
Where:
  3-dehydro-shikimate = 3-dehydroshikimic acid
Leads to: step 4

Reaction 4: Shikimate 5-dehydrogenase
3-dehydro-shikimate + NADPH → SKM + NADP+
Takes place in: plastid stroma
Catalysed by: PK11399.1, shikimate 3-dehydrogenase (NADP+) activity (EC 1.1.1.25)
Where:
  SKM = shikimic acid
Leads to: step 5

Reaction 5: shikimate-kinase
SKM + ATP → SKMP + ADP
Takes place in: plastid stroma
Catalysed by: Shikimate kinase, shikimate kinase activity (EC 2.7.1.71)
Where:
  SKMP = 3-phosphoshikimic acid
  Shikimate kinase = any of PK09475.1, PK16159.1, PK21364.1
Leads to: step 6

Reaction 6: 3-phosphoshikimate 1-carboxyvinyltransferase
SKMP + PEP → 5-enolpyruvyl-shikimate-3-phosphate + Pi
Takes place in: plastid stroma
Catalysed by: PK16998.1, 3-phosphoshikimate 1-carboxyvinyltransferase activity (EC 2.5.1.19)
Where:
  5-enolpyruvyl-shikimate-3-phosphate = 5-O-(1-carboxyvinyl)-3-phosphoshikimic acid
Leads to: step 7

Reaction 7: Chorismate synthase
5-enolpyruvyl-shikimate-3-phosphate + Pi → CRSM
Takes place in: plastid stroma
Catalysed by: Homologues of chorismate synthase 2 (LOC_OS03G14990.1), chorismate synthase activity (EC 4.2.3.5)
Where:
  CRSM = chorismic acid
  Homologues of chorismate synthase 2 (LOC_OS03G14990.1) = any of PK25892.1, PK10376.1

Genes (10): PK09475.1, PK10376.1, PK11399.1, PK13571.1, PK16083.1, PK16159.1, PK16998.1, PK20792.1, PK21364.1, PK25892.1

These steps make up the pathway: Chorismate biosynthesis
Plant Reactome R-CSK-1119430; GO: chorismate biosynthetic process (GO:0009423)

Part of: Amino acid biosynthesis